Urea degradation in Streptomyces coryli

Class: Nitrogen metabolism. Proteins placed by automatic annotation (unreviewed entries).

Sub-pathway: CO(2) and NH(3) from urea (urease route)
Step 1 of 1: urease (EC 3.5.1.5). Genes: ureB (G5C51_36345, A0A6G4UAT4), ureC (G5C51_36340, A0A6G4UAZ1), ureA (G5C51_36350, A0A6G4UCE3)
  urea + 2 H2O + H(+) = hydrogencarbonate + 2 NH4(+) [RHEA:20557]
